A KEGG organism pathway
Organism: Pseudescherichia vulneris (Prokaryotes > Bacteria > Enterobacteria > Pseudescherichia)
Genes are placed on KEGG's reference pathway by orthology. The organism may not use every step.
Only part of this genome's gene assignments is listed here.

Interactions and regulation (reference wiring, genes placed by orthology)
Sulfate/Thiosulfate is linked to the complex of cysA + cysW + cysT + LMA04_18205 [cysP] (relation type not given).
Orthophosphate is linked to the complex of pstB + pstA + pstC + pstS (relation type not given).
Nitrate/Nitrite/Cyanate is linked to the complex of LMA04_02460 [nrtC] + ntrB (relation type not given).
L-Lysine/L-Arginine/L-Ornithine is linked to the complex of argT + hisP (relation type not given).
L-Glutamine is linked to the complex of glnQ + glnP + glnH (relation type not given).
L-Histidine is linked to the complex of hisP + hisJ (relation type not given).
Taurine is linked to the complex of LMA04_14600 [tauC] + LMA04_14595 [tauA] (relation type not given).
L-Arginine is linked to the complex of artP + artM + artJ (relation type not given).
L-Glutamate/L-Aspartate is linked to the complex of LMA04_06370 [gltL] + gltJ + gltK (relation type not given).
Spermidine/Putrescine is linked to the complex of potA + potB + potC + potD (relation type not given).
Thiamine is linked to the complex of thiQ + thiP (relation type not given).
Fe3+ is linked to the complex of LMA04_02290 [afuC]/LMA04_13370 [afuC] + LMA04_02300 [afuB] + LMA04_13360 [afuA] (relation type not given).
Molybdate is linked to the complex of modF + modC + modB + modA (relation type not given).
L-Cystine is linked to the complex of yecC + tcyL + tcyJ (relation type not given).
L-Amino acid is linked to the complex of LMA04_10430 [aapP] + LMA04_10415 [aapJ] (relation type not given).
Lipoprotein is linked to the complex of lolD + lolE/lolC (relation type not given).
Putrescine is linked to the complex of potI + potG + potF + potH (relation type not given).
Lipopolysaccharide is linked to the complex of lptB + lptG + lptF (relation type not given).
Maltose/Maltodextrin is linked to the complex of malK/ugpC + malG + malF + malE (relation type not given).
Betaine/Choline/L-Proline is linked to the complex of proV + proW + proX (relation type not given).
Betaine/Choline/L-Proline is linked to LMA04_19515 [opuA] (relation type not given).
Galactose oligosaccharide/Cyclomaltodextrin/Maltodextrin is linked to malK/ugpC (relation type not given).
L-Valine/L-Leucine/L-Isoleucine is linked to the complex of livF/LMA04_05650 [livF]/LMA04_20030 [livF] + livG/LMA04_05655 [livG]/LMA04_20025 [livG] + livM/LMA04_05660 [livM]/LMA04_11190 [livM] + livH/LMA04_05665 [livH]/LMA04_20015 [livH] + livJ/LMA04_05645 [livK]/LMA04_20010 [livK] (relation type not given).
Melibiose/Raffinose/Isomaltotriose is linked to ugpC (relation type not given).
Mannitol/D-Sorbitol is linked to malK/ugpC (relation type not given).
D-Methionine is linked to LMA04_07355 [metN] (relation type not given).
Urea is linked to the complex of urtD + urtC + urtB + urtA (relation type not given).
Sucrose/Maltose/alpha,alpha-Trehalose is linked to ugpC (relation type not given).
Oligopeptide is linked to the complex of oppF + LMA04_01145 [oppD] + oppC + oppB + oppA/LMA04_01480 [oppA]/LMA04_04840 [oppA] (relation type not given).
Dipeptide/Heme/5-Aminolevulinate is linked to the complex of dppD + dppC + dppB + LMA04_02235 [dppA] (relation type not given).
alpha,alpha-Trehalose/Maltose is linked to malK (relation type not given).
Glutathione is linked to the complex of gsiA + gsiD + gsiC + gsiB (relation type not given).
Cellobiose is linked to ugpC (relation type not given).
alpha-1,5-L-Arabinobiose/alpha-1,5-L-Arabinotriose/alpha-1,5-L-Arabinotetraose is linked to ugpC (relation type not given).
Chitobiose is linked to ugpC (relation type not given).
Phospholipid is linked to the complex of mlaF + mlaE + mlaC + mlaD + mlaB (relation type not given).
Vitamin B12 is linked to the complex of btuD + btuC + btuF (relation type not given).
Coelichelin/Fe-enterobactin is linked to the complex of fepB + fepD + fepC + fepG (relation type not given).
Fe(III)hydroxamate is linked to the complex of fhuD + fhuB + fhuC (relation type not given).
D-Glucose/D-Mannose is linked to ugpC (relation type not given).
Zinc cation is linked to the complex of znuC + znuB + znuA (relation type not given).
L-Arabinose is linked to the complex of araG + araH + LMA04_20460 [araF] (relation type not given).
Methyl beta-D-galactoside is linked to the complex of mglA + mglC + mglB (relation type not given).
D-Xylose is linked to the complex of LMA04_11740 [xylG] + LMA04_11745 [xylH] + xylF (relation type not given).
AI-2/D-Ribose/D-Xylose is linked to rbsA/LMA04_14155 [rbsA] (relation type not given).
D-Galactofuranose is linked to the complex of LMA04_14840 [ytfR] + yjfF (relation type not given).
D-Rhamnose is linked to the complex of LMA04_12770 [rhaP] + rhaS (relation type not given).
Erythritol is linked to LMA04_04660 [eryE] (relation type not given).
Biotin is linked to LMA04_15735 [ecfT] (relation type not given).
sn-Glycerol 3-phosphate is linked to the complex of LMA04_11150 [ugpC] + ugpE + ugpA + ugpB (relation type not given).

Genes
LMA04_05655: ABC transporter ATP-binding protein [K01995]
livG (LMA04_11185): high-affinity branched-chain amino acid ABC transporter ATP-binding protein LivG [K01995]
LMA04_20025: ATP-binding cassette domain-containing protein [K01995]
LMA04_05650: ABC transporter ATP-binding protein [K01996]
livF (LMA04_11180): high-affinity branched-chain amino acid ABC transporter ATP-binding protein LivF [K01996]
LMA04_20030: ABC transporter ATP-binding protein [K01996]
LMA04_05665: branched-chain amino acid ABC transporter permease [K01997]
livH (LMA04_11195): high-affinity branched-chain amino acid ABC transporter permease LivH [K01997]
LMA04_20015: branched-chain amino acid ABC transporter permease LivH [K01997]
LMA04_05660: ABC transporter ATP-binding protein [K01998]
LMA04_11190: high-affinity branched-chain amino acid ABC transporter permease LivM [K01998]
livM (LMA04_20020): high-affinity branched-chain amino acid ABC transporter permease LivM [K01998]
LMA04_05645: branched-chain amino acid ABC transporter substrate-binding protein [K01999]
livJ (LMA04_11220): branched chain amino acid ABC transporter substrate-binding protein LivJ [K01999]
LMA04_20010: branched-chain amino acid ABC transporter substrate-binding protein [K01999]
proV (LMA04_16960): glycine betaine\/L-proline ABC transporter ATP-binding protein ProV [K02000; EC 7.6.2.9]
proW (LMA04_16955): glycine betaine/proline transport system permease protein [K02001]
proX (LMA04_16950): glycine betaine/proline transport system substrate-binding protein [K02002]
LMA04_02290: ABC transporter ATP-binding protein [K02010; EC 7.2.2.7]
LMA04_13370: ABC transporter ATP-binding protein [K02010; EC 7.2.2.7]
LMA04_02300: iron ABC transporter permease [K02011]
LMA04_13360: ABC transporter substrate-binding protein [K02012]
modC (LMA04_05865): molybdenum ABC transporter ATP-binding protein ModC [K02017; EC 7.3.2.5]
modB (LMA04_05870): molybdate transport system permease protein [K02018]
modA (LMA04_05875): molybdate transport system substrate-binding protein [K02020]
pstB (LMA04_12440): phosphate ABC transporter ATP-binding protein PstB [K02036; EC 7.3.2.1]
pstC (LMA04_12450): phosphate transport system permease protein [K02037]
pstA (LMA04_12445): phosphate transport system permease protein [K02038]
pstS (LMA04_12455): phosphate transport system substrate-binding protein [K02040]
cysA (LMA04_18220): sulfate/thiosulfate ABC transporter ATP-binding protein CysA [K02045; EC 7.3.2.3]
cysT (LMA04_18210): sulfate/thiosulfate ABC transporter permease CysT [K02046]
cysW (LMA04_18215): sulfate/thiosulfate ABC transporter permease CysW [K02047]
LMA04_18205: sulfate/thiosulfate transport system substrate-binding protein [K02048]
thiQ (LMA04_08725): thiamine ABC transporter ATP-binding protein ThiQ [K02062; EC 7.6.2.15]
thiP (LMA04_08720): thiamine transport system permease protein [K02063]
mlaF (LMA04_10080): phospholipid/cholesterol/gamma-HCH transport system ATP-binding protein [K02065]
mlaE (LMA04_10075): phospholipid/cholesterol/gamma-HCH transport system permease protein [K02066]
mlaD (LMA04_10070): phospholipid/cholesterol/gamma-HCH transport system substrate-binding protein [K02067]
LMA04_07355: ATP-binding cassette domain-containing protein [K02071]
tcyJ (LMA04_20350): L-cystine transport system substrate-binding protein [K02424]
macB (LMA04_05215): macrolide transport system ATP-binding/permease protein [K05685; EC 7.6.2.-]
modF (LMA04_05890): molybdate transport system ATP-binding protein [K05776]
ugpB (LMA04_11165): sn-glycerol 3-phosphate transport system substrate-binding protein [K05813]
ugpA (LMA04_11160): sn-glycerol 3-phosphate transport system permease protein [K05814]
ugpE (LMA04_11155): sn-glycerol 3-phosphate transport system permease protein [K05815]
LMA04_11150: sn-glycerol-3-phosphate import ATP-binding protein UgpC [K05816; EC 7.6.2.10]
LMA04_19515: ABC transporter ATP-binding protein [K05847; EC 7.6.2.9]
btuC (LMA04_03610): vitamin B12 transport system permease protein [K06073]
btuD (LMA04_03600): vitamin B12 ABC transporter ATP-binding protein BtuD [K06074; EC 7.6.2.8]
rbsD (LMA04_12550): D-ribose pyranase [K06726; EC 5.4.99.62]
btuF (LMA04_08295): vitamin B12 transport system substrate-binding protein [K06858]
lptB (LMA04_10110): LPS export ABC transporter ATP-binding protein [K06861; EC 7.5.2.5]
lptF (LMA04_14985): lipopolysaccharide export system permease protein [K07091]
mlaB (LMA04_10060): phospholipid transport system transporter-binding protein [K07122]
mlaC (LMA04_10065): phospholipid transport system substrate-binding protein [K07323]
lolE (LMA04_04065): lipoprotein-releasing system permease protein [K09808]
lolC (LMA04_04075): lipoprotein-releasing system permease protein [K09808]
lolD (LMA04_04070): lipoprotein-releasing system ATP-binding protein [K09810; EC 7.6.2.-]
ftsX (LMA04_11235): cell division transport system permease protein [K09811]
ftsE (LMA04_11240): cell division transport system ATP-binding protein [K09812]
znuA (LMA04_00140): zinc transport system substrate-binding protein [K09815]
znuB (LMA04_00130): zinc transport system permease protein [K09816]
znuC (LMA04_00135): zinc ABC transporter ATP-binding protein ZnuC [K09817; EC 7.2.2.20]
LMA04_10415: amino acid ABC transporter substrate-binding protein [K09969]
LMA04_10430: amino acid ABC transporter ATP-binding protein [K09972; EC 7.4.2.1]
artJ (LMA04_05305): arginine transport system substrate-binding protein [K09996]
artJ (LMA04_05290): arginine transport system substrate-binding protein [K09997]
artM (LMA04_05300): arginine transport system permease protein [K09998]
artP (LMA04_05285): arginine ABC transporter ATP-binding protein ArtP [K10000; EC 7.4.2.1]
gltK (LMA04_06365): glutamate/aspartate transport system permease protein [K10002]
gltJ (LMA04_06360): glutamate/aspartate transport system permease protein [K10003]
LMA04_06370: amino acid ABC transporter ATP-binding protein [K10004; EC 7.4.2.1]
tcyL (LMA04_20360): L-cystine transport system permease protein [K10009]
yecC (LMA04_20365): L-cystine ABC transporter ATP-binding protein YecC [K10010; EC 7.4.2.1]
argT (LMA04_18885): lysine/arginine/ornithine transport system substrate-binding protein [K10013]
hisJ (LMA04_18890): histidine transport system substrate-binding protein [K10014]
hisP (LMA04_18905): histidine ABC transporter ATP-binding protein HisP [K10017; EC 7.4.2.1]
glnH (LMA04_05600): glutamine transport system substrate-binding protein [K10036]
glnP (LMA04_05605): glutamine transport system permease protein [K10037]
glnQ (LMA04_05610): glutamine ABC transporter ATP-binding protein GlnQ [K10038; EC 7.4.2.1]
malE (LMA04_13820): maltose/maltodextrin transport system substrate-binding protein [K10108]
malF (LMA04_13815): maltose/maltodextrin transport system permease protein [K10109]
malG (LMA04_13810): maltose/maltodextrin transport system permease protein [K10110]
malK (LMA04_13825): multiple sugar transport system ATP-binding protein [K10111; EC 7.5.2.-]
ugpC (LMA04_04705): multiple sugar transport system ATP-binding protein [K10112; EC 7.5.2.-]
rbsA (LMA04_12555): ribose ABC transporter ATP-binding protein RbsA [K10441; EC 7.5.2.7]
LMA04_14155: sugar ABC transporter ATP-binding protein [K10441; EC 7.5.2.7]
LMA04_20460: arabinose ABC transporter substrate-binding protein [K10537]
araH (LMA04_20470): L-arabinose transport system permease protein [K10538]
araG (LMA04_20465): L-arabinose ABC transporter ATP-binding protein AraG [K10539; EC 7.5.2.12]
mglB (LMA04_19375): methyl-galactoside transport system substrate-binding protein [K10540]
mglC (LMA04_19385): methyl-galactoside transport system permease protein [K10541]
mglA (LMA04_19380): galactose\/methyl galactoside ABC transporter ATP-binding protein MglA [K10542; EC 7.5.2.11]
xylF (LMA04_11735): D-xylose transport system substrate-binding protein [K10543]
LMA04_11745: sugar ABC transporter permease [K10544]
LMA04_11740: xylose ABC transporter ATP-binding protein [K10545; EC 7.5.2.10]
rhaS (LMA04_12780): rhamnose transport system substrate-binding protein [K10559]
LMA04_12770: ABC transporter permease [K10560]
LMA04_14840: sugar ABC transporter ATP-binding protein [K10820; EC 7.5.2.9]
oppF (LMA04_01150): murein tripeptide/oligopeptide ABC transporter ATP binding protein OppF [K10823]
fhuC (LMA04_08330): Fe3+-hydroxamate ABC transporter ATP-binding protein FhuC [K10829; EC 7.2.2.16]
potD (LMA04_04010): spermidine/putrescine transport system substrate-binding protein [K11069]
potC (LMA04_04005): spermidine/putrescine transport system permease protein [K11070]
potB (LMA04_04000): spermidine/putrescine transport system permease protein [K11071]
potA (LMA04_03995): spermidine\/putrescine ABC transporter ATP-binding protein PotA [K11072; EC 7.6.2.11]
potF (LMA04_05335): putrescine transport system substrate-binding protein [K11073]
potI (LMA04_05320): putrescine transport system permease protein [K11074]
potH (LMA04_05325): putrescine transport system permease protein [K11075]
potG (LMA04_05330): putrescine ABC transporter ATP-binding subunit PotG [K11076; EC 7.6.2.16]
msbA (LMA04_05070): lipid A ABC transporter ATP-binding protein\/permease MsbA [K11085; EC 7.5.2.6]
lptG (LMA04_14990): lipopolysaccharide export system permease protein [K11720]
urtA (LMA04_02890): urea transport system substrate-binding protein [K11959]
urtB (LMA04_02895): urea transport system permease protein [K11960]
urtC (LMA04_02900): urea transport system permease protein [K11961]
urtD (LMA04_02905): urea transport system ATP-binding protein [K11962]
LMA04_02235: ABC transporter substrate-binding protein [K12368]
dppB (LMA04_11580): dipeptide transport system permease protein [K12369]
dppC (LMA04_11575): dipeptide transport system permease protein [K12370]
dppD (LMA04_11570): dipeptide transport system ATP-binding protein [K12371]
LMA04_17125: type I secretion system permease/ATPase [K12541]
gsiB (LMA04_05475): glutathione transport system substrate-binding protein [K13889]
gsiC (LMA04_05470): glutathione transport system permease protein [K13890]
gsiD (LMA04_05465): glutathione transport system permease protein [K13891]
gsiA (LMA04_05480): glutathione transport system ATP-binding protein [K13892]
yejF (LMA04_19250): microcin C transport system ATP-binding protein [K13896]
LMA04_14595: taurine transport system substrate-binding protein [K15551]
LMA04_14600: taurine transport system permease protein [K15552]
ntrB (LMA04_02455): nitrate/nitrite transport system permease protein [K15577]
LMA04_02460: ABC transporter ATP-binding protein [K15578; EC 7.3.2.4]
oppA (LMA04_01130): oligopeptide ABC transporter substrate-binding protein OppA [K15580]
LMA04_01480: peptide ABC transporter substrate-binding protein [K15580]
LMA04_04840: ABC transporter substrate-binding protein [K15580]
oppB (LMA04_01135): oligopeptide ABC transporter permease OppB [K15581]
oppC (LMA04_01140): oligopeptide ABC transporter permease OppC [K15582]
LMA04_01145: ABC transporter ATP-binding protein [K15583]
cydC (LMA04_05185): ATP-binding cassette, subfamily C, bacterial CydC [K16012]
cydD (LMA04_05180): ATP-binding cassette, subfamily C, bacterial CydD [K16013]
LMA04_15735: energy-coupling factor transporter transmembrane protein EcfT [K16785]
LMA04_04660: sugar ABC transporter ATP-binding protein [K17204]
sapA (LMA04_01375): cationic peptide transport system substrate-binding protein [K19226]
sapA (LMA04_22150): cationic peptide transport system substrate-binding protein [K19226]
sapB (LMA04_01370): cationic peptide transport system permease protein [K19227]
sapB (LMA04_22155): cationic peptide transport system permease protein [K19227]
sapC (LMA04_01365): cationic peptide transport system permease protein [K19228]
sapD (LMA04_01360): cationic peptide transport system ATP-binding protein [K19229]
sapF (LMA04_01355): cationic peptide transport system ATP-binding protein [K19230]
LMA04_12845: sulfate/thiosulfate transport system substrate-binding protein [K23163]
fepB (LMA04_06615): ferric enterobactin transport system substrate-binding protein [K23185]
fepD (LMA04_06625): iron-siderophore transport system permease protein [K23186]
fepG (LMA04_06630): iron-siderophore transport system permease protein [K23187]
fepC (LMA04_06635): iron-enterobactin ABC transporter ATP-binding protein [K23188; EC 7.2.2.17, 7.2.2.-]
fhuD (LMA04_08325): ferric hydroxamate transport system substrate-binding protein [K23227]
fhuB (LMA04_08320): ferric hydroxamate transport system permease protein [K23228]
yjfF (LMA04_14850): sugar ABC transporter permease YjfF [K23509]

Name of this pathway: ABC transporters - Pseudescherichia vulneris
KEGG pathway pvj02010
Class: Environmental Information Processing > Membrane transport
